Apoptosis modulation and signaling
Bos taurus pathway, WikiPathways WP1772
This pathway was inferred from Homo sapiens pathway WP1772.gpml (WP1772_r139944) with a 89.0% conversion rate.
Classified as: regulatory pathway; signaling pathway; apoptotic cell death pathway

Apoptosis, or cell death program, can be activated by various mechanisms within the extrinsic and the intrinsic pathway. While activation of cell death receptors leads to the engagement of the extrinsic pathway, the intrinsic pathway is activated by mitochondria during cellular stress, both resulting in an activation of caspases. 
In the present pathway we emphasized the activation of caspases by those two pathways in pancreatic cancer (PDAC) cells. Please notice, that PDAC cells are so called type-II cells. In these cells the activation of cell death receptors is not sufficient to activated caspases. By cleavage of Bid, type-II cells activate the intrinsic pathway as "amplification loop". 

Proteins on this pathway have targeted assays available via the CPTAC Assay Portal

Interactions:
- TNFRSF10C (LOC510798) inhibits TNFSF10
- TNFSF10 leads to TNFRSF10A
- TNFSF10 leads to TNFRSF10B (LOC510798)
- TNFRSF10A leads to TRADD
- TRADD leads to FADD
- FADD -- CASP8
- TNFRSF10B (LOC510798) leads to TRADD
- TNFRSF10D (LOC510798) inhibits TNFSF10
- TNFRSF6B inhibits FASLG
- FASLG leads to FAS
- FAS leads to FADD
- IL1R1 leads to TRADD
- TRADD leads to RIPK1
- RIPK1 leads to CRADD
- TNFRSF1A -- TRADD
- TNFRSF25 -- TRADD
- (CRADD, CASP2) leads to CASP2
- CASP2 leads to BID
- BID leads to BAX [mitochondria]
- TP53 leads to PIDD1
- PIDD1 leads to CRADD
- TNFRSF11B inhibits TNFSF10
- MT-RNR2 inhibits BID
- Ca²⁺ leads to CAPNS1
- CAPNS1 leads to BID
- BIRC5 leads to PRKD1
- PRKD1 leads to CFLAR
- PRKD1 leads to PEA15
- CFLAR inhibits CASP8
- PEA15 inhibits CASP8
- BCL2A1 inhibits BID
- PTPN13 inhibits DISC
- DISC leads to CASP2
- CASP2 leads to CASP8
- CASP8 leads to BID
- CASP10 -- DISC
- MADD leads to DISC
- (bta-mir-29b-1, bta-mir-29b-2) inhibits MCL1 [mitochondria] (PMID 17404574)
- BNIP3 [mitochondria] leads to BAK1 [mitochondria]
- BAK1 [mitochondria] -- MCL1 [mitochondria]
- BAK1 [mitochondria] -- BCL2L2 [mitochondria]
- BAK1 [mitochondria] -- BCL2L10 [mitochondria]
- BMF [mitochondria] -- BAK1 [mitochondria]
- BCL2 [mitochondria] inhibits BAK1 [mitochondria]
- PMAIP1 [mitochondria] -- BAK1 [mitochondria]
- HSPA1A inhibits BCL2L1 [mitochondria]
- BCL2L1 [mitochondria] -- BAK1 [mitochondria]
- BOK [mitochondria] leads to (APAF1, CASP9, CYCS)
- BOK [mitochondria] leads to HTRA2
- BOK [mitochondria] leads to ENDOG
- BCL2L1 [mitochondria] leads to BAK1 [mitochondria]
- BCL2L11 [mitochondria] -- BAK1 [mitochondria]
- (CASP2, CASP3, CASP7) leads to DFFA
- (CASP2, CASP3, CASP7) leads to CASP4
- DFFA inhibits DFFB
- DFFB leads to DNA fragmentation
- CASP4 leads to CASP6
- CASP6 leads to CASP3
- CASP3 leads to CASP1
- CASP1 leads to CASP6
- (APAF1, CASP9, CYCS) leads to CASP7
- DIABLO inhibits BIRC5
- DIABLO inhibits BIRC3
- BIRC3 inhibits CASP3
- BIRC6 inhibits CASP9
- SEPTIN4 inhibits BIRC3
- CDKN2A leads to DNA
- (MADD, CFLAR, TNFRSF1A) leads to MAPK3
- MAPK3 leads to DNA
- CFLAR leads to DAXX
- DAXX leads to FOS
- DAXX leads to MAP3K5
- FOS leads to DNA
- MAP3K5 leads to MAPK8
- MAP3K5 leads to DAXX
- MAPK8 leads to JUN
- JUN leads to DNA
- TOLLIP leads to TRAF6
- TOLLIP leads to MAP3K14
- TRAF6 leads to MAPK8
- MAP3K14 leads to IKBKB
- IKBKB leads to NFKBIA
- NFKBIA leads to NFKB1
- NFKB1 leads to DNA
- IL1R2 inhibits IL1R1
- TNFRSF1B leads to TRAFs
- TRAFs leads to MAP3K14
- TRAFs leads to MAP3K5
- TNFRSF1A leads to TRADD
- TNFRSF1A leads to RIPK1
- TRADD -- TRAFs
- TRADD leads to TRAF3
- TRAF3 inhibits TRAFs
- RIPK1 leads to MAP3K14
- TNFRSF25 leads to TRAFs
- FAS leads to DAXX

Also drawn, without a connecting line: BIRC2; XIAP

Genes and proteins (88): MAPK8, bta-mir-29b-1, BIRC3, IL1R1, JUN, NFKBIA, DAXX, BIRC5, BCL2A1, CASP2, APAF1, BOK, IKBKB, BCL2L11, BAX, TOLLIP, TNFRSF11B, IL1R2, MADD, CFLAR, AIFM1, TRADD, FASLG, TRAF6, CASP3, CASP4, MAP3K14, TNFRSF25, MAPK3, MYD88, CASP6, TNFRSF1B, CRADD, SEPTIN4, CASP9, CASP1, CDKN2A, BLK, BAG3, HSPA1A, PIDD1, BIRC6, BIK, CYCS, MAP3K5, BAD, BCL2L2, BID, TP53, CASP7, TNFRSF1A, HRK, PRKD1, NAIP, XIAP, CAPNS1, AIFM2, MCL1, BMF, TNFRSF6B, PTRH2, RIPK1, PTPN13, ENDOG, TNFSF10, BAK1, HTRA2, DFFA, BNIP3, PEA15, FOS, BCL2L10, FADD, DFFB, FAS, CASP8, LOC510798, BCL2, DIABLO, IRAK1, NFKB1, BCL2L1, TRAF3, BIRC2, BIRC7, BBC3, PMAIP1, bta-mir-29b-2

Metabolites: Ca²⁺ (HMDB0000464)

Diagram labels: The interactions of this pathway were computationally validated. See reference.; PIDDosome; Mitochondria; "Amplification loop"; Activation of caspases: extrinsic pathway; Apoptosome; Apoptotic factors; Modulation of apoptosis; Activation of caspases: intrinsic pathway
References:
- Rückert F et al. (2010) Examination of apoptosis signaling in pancreatic cancer by computational signal transduction analysis. PLoS One. PMID 20808857
- Mott JL et al. (2007) mir-29 regulates Mcl-1 protein expression and apoptosis. Oncogene. PMID 17404574